LPS lipid A biosynthesis in Sinorhizobium americanum

Class: Bacterial outer membrane biogenesis. Proteins placed by automatic annotation (unreviewed entries).

Member: UDP-N-acetylglucosamine diphosphorylase (EC 2.7.7.23); glucosamine-1-phosphate N-acetyltransferase (EC 2.3.1.157). Genes: glmU (SAMCFNEI73_Ch1739, A0A1L3LLQ0)
  N-acetyl-alpha-D-glucosamine 1-phosphate + UTP + H(+) = UDP-N-acetyl-alpha-D-glucosamine + diphosphate [RHEA:13509]
  alpha-D-glucosamine 1-phosphate + acetyl-CoA = N-acetyl-alpha-D-glucosamine 1-phosphate + CoA + H(+) [RHEA:13725]
Member: UDP-3-O-(3-hydroxymyristoyl)glucosamine N-acyltransferase (EC 2.3.1.191). Genes: lpxD (SAMCFNEI73_Ch1634, A0A1L3LLI5)
  a UDP-3-O-[(3R)-3-hydroxyacyl]-alpha-D-glucosamine + a (3R)-hydroxyacyl-[ACP] = a UDP-2-N,3-O-bis[(3R)-3-hydroxyacyl]-alpha-D-glucosamine + holo-[ACP] + H(+) [RHEA:53836]
